Fatty acids biosynthesis in Moraxella catarrhalis BBH18

Genome GCF_000092265.1 (Gammaproteobacteria); 14 of 15 orthologous groups present.

- AccA, Acetyl-CoA carboxylase alpha subunit (COG0825; EC 6.4.1.2): MCR_RS07290 (WP_003657031.1, 265 aa)
  hydrogencarbonate + acetyl-CoA + ATP = malonyl-CoA + ADP + phosphate + H(+)
- AccB, Biotin carboxyl carrier protein (COG0511): MCR_RS00825 (WP_041786553.1, 334 aa), MCR_RS03835 (WP_003658335.1, 140 aa)
- AccD, Acetyl-CoA carboxylase beta subunit (COG0777; EC 6.4.1.2): MCR_RS06430 (WP_003657638.1, 293 aa)
  hydrogencarbonate + acetyl-CoA + ATP = malonyl-CoA + ADP + phosphate + H(+)
- FabD, Malonyl CoA-acyl carrier protein transacylase (COG0331; EC 2.3.1.39): MCR_RS07000 (WP_003656950.1, 319 aa)
  holo-[ACP] + malonyl-CoA = malonyl-[ACP] + CoA
- FabH, 3-oxoacyl-[acyl-carrier-protein] synthase III (COG0332; EC 2.3.1.41;EC 2.3.1.180): MCR_RS03940 (WP_003659694.1, 381 aa)
  a fatty acyl-[ACP] + malonyl-[ACP] + H(+) = a 3-oxoacyl-[ACP] + holo-[ACP] + CO2; malonyl-[ACP] + acetyl-CoA + H(+) = 3-oxobutanoyl-[ACP] + CO2 + CoA
- FabG, 3-oxoacyl-[acyl-carrier-protein] reductase (COG1028; EC 1.1.1.100): MCR_RS02110 (WP_003659088.1, 255 aa), MCR_RS02145 (WP_013107753.1, 455 aa), MCR_RS06995 (WP_003656948.1, 242 aa), MCR_RS07465 (WP_003657080.1, 264 aa), MCR_RS08235 (WP_003673417.1, 259 aa)
  a (3R)-hydroxyacyl-[ACP] + NADP(+) = a 3-oxoacyl-[ACP] + NADPH + H(+)
- FabA, 3-hydroxymyristoyl/3-hydroxydecanoyl-[acyl carrier protein] dehydratase (COG0764; EC 4.2.1.59): MCR_RS02520 (WP_003659222.1, 175 aa)
  a (3R)-hydroxyacyl-[ACP] = a (2E)-enoyl-[ACP] + H2O
- FabI, Enoyl-[acyl-carrier-protein] reductase (COG0623; EC 1.3.1.9): MCR_RS04895 (WP_003657926.1, 274 aa)
  a 2,3-saturated acyl-[ACP] + NAD(+) = a (2E)-enoyl-[ACP] + NADH + H(+)
- FabB, 3-oxoacyl-[acyl-carrier-protein] synthase (COG0304; EC 2.3.1.41): MCR_RS01015 (WP_003665821.1, 410 aa), MCR_RS08330 (WP_003657198.1, 442 aa)
  a fatty acyl-[ACP] + malonyl-[ACP] + H(+) = a 3-oxoacyl-[ACP] + holo-[ACP] + CO2
- PaaJ, Acetyl-CoA acetyltransferase (COG0183; EC 2.3.1.9): MCR_RS00415 (WP_003670047.1, 390 aa), MCR_RS02140 (WP_013107751.1, 427 aa)
  2 acetyl-CoA = acetoacetyl-CoA + CoA
- FadB, 3-hydroxyacyl-CoA dehydrogenase (COG1250; EC 1.1.1.35): MCR_RS00410 (WP_013107647.1, 717 aa)
  a (3S)-3-hydroxyacyl-CoA + NAD(+) = a 3-oxoacyl-CoA + NADH + H(+)
- CaiD, Enoyl-CoA hydratase/carnithine racemase (COG1024; EC 4.2.1.17;EC 4.2.1.149): MCR_RS00410 (WP_013107647.1, 717 aa), MCR_RS06690 (WP_013108129.1, 398 aa), MCR_RS09140 (WP_049764756.1, 127 aa)
  (1) a 4-saturated-(3S)-3-hydroxyacyl-CoA = a (3E)-enoyl-CoA + H2O. (2) a (3S)-3-hydroxyacyl-CoA = a (2E)-enoyl-CoA + H2O; (R)-carnitinyl-CoA = crotonobetainyl-CoA + H2O
- CaiA, Acyl-CoA dehydrogenase (COG1960; EC 1.3.99.-): MCR_RS00200 (WP_013107626.1, 390 aa), MCR_RS01050 (WP_003656236.1, 606 aa)
- AcpP, Acyl carrier protein (COG0236): MCR_RS06990 (WP_003656945.1, 78 aa)
Not found in this genome: AccC (COG0439)
